MapMan bin: Coenzyme metabolism > lipoic acid biosynthesis > lipoate synthase
Species: Solanum lycopersicum
Database: MapMan bin assignment (MapMan store resource 539)
Identifier: 7.15.1
Parent bin: Coenzyme metabolism > lipoic acid biosynthesis

Genes assigned to this bin (1):
- LOC101258875 (lipoyl synthase, mitochondrial)
